# Butanoate metabolism - Sulfurisphaera javensis
KEGG pathway sjv00650
Organism: Sulfurisphaera javensis (Prokaryotes > Archaea > Thermoproteota > Sulfurisphaera)
Genes are placed on KEGG's reference pathway by orthology. The organism may not use every step.
Only part of this genome's gene assignments is listed here.
Class: Metabolism > Carbohydrate metabolism

[Reactions]
Acetyl-CoA <=> Acetoacetyl-CoA. 2 Acetyl-CoA <=> CoA + Acetoacetyl-CoA (R00238, EC 2.3.1.9). Catalysed by acetyl-CoA C-acetyltransferase: SJAV_02430, SJAV_02440, SJAV_07850, SJAV_10420, SJAV_10600, SJAV_15240, SJAV_23120.
4-Aminobutanoate <=> Succinate semialdehyde. 4-Aminobutanoate + 2-Oxoglutarate <=> Succinate semialdehyde + L-Glutamate (R01648, EC 2.6.1.19). Catalysed by 4-aminobutyrate aminotransferase: SJAV_17300.
Succinate <=> Fumarate. Quinone + Succinate <=> Hydroquinone + Fumarate (R02164, EC 1.3.5.1). Catalysed by succinate dehydrogenase flavoprotein subunit: SJAV_15060; succinate dehydrogenase iron-sulfur subunit: SJAV_15070, SJAV_25540; succinate dehydrogenase cytochrome b subunit: SJAV_15080, SJAV_25530; succinate dehydrogenase subunit D: SJAV_15090.
Pyruvate => (S)-2-Acetolactate. (S)-2-Acetolactate + CO2 <=> 2 Pyruvate (R00226, EC 2.2.1.6). Catalysed by acetolactate synthase I/II/III large subunit: SJAV_07550.
Pyruvate => Acetyl-CoA. 2 Reduced ferredoxin + Acetyl-CoA + CO2 + 2 H+ <=> 2 Oxidized ferredoxin + Pyruvate + CoA (R01196, EC 1.2.7.1, 1.2.7.11). Catalysed by pyruvate ferredoxin oxidoreductase alpha subunit: SJAV_02610; pyruvate ferredoxin oxidoreductase beta subunit: porB (SJAV_02620), SJAV_25080; pyruvate ferredoxin oxidoreductase delta subunit: SJAV_02600, SJAV_25060; pyruvate ferredoxin oxidoreductase gamma subunit: SJAV_02590, SJAV_25050; 2-oxoglutarate/2-oxoacid ferredoxin oxidoreductase subunit alpha: SJAV_06440, SJAV_07690; 2-oxoglutarate/2-oxoacid ferredoxin oxidoreductase subunit beta: SJAV_06430, SJAV_07700.
Butanoyl-CoA => Crotonoyl-CoA. Butanoyl-CoA + FAD <=> FADH2 + Crotonoyl-CoA (R01175, EC 1.3.8.1). Catalysed by butyryl-CoA dehydrogenase: SJAV_05960.
Crotonoyl-CoA <=> (S)-3-Hydroxybutanoyl-CoA. (S)-3-Hydroxybutanoyl-CoA <=> Crotonoyl-CoA + H2O (R03026, EC 4.2.1.17). Catalysed by enoyl-CoA hydratase: SJAV_07870.
Vinylacetyl-CoA <=> Crotonoyl-CoA (R03031, EC 5.3.3.3). Catalysed by 4-hydroxybutyryl-CoA dehydratase / vinylacetyl-CoA-Delta-isomerase: SJAV_01000, SJAV_10330.
4-Hydroxybutyryl-CoA <=> Crotonoyl-CoA. 4-Hydroxybutyryl-CoA <=> Crotonoyl-CoA + H2O (R10782, EC 4.2.1.120). Catalysed by 4-hydroxybutyryl-CoA dehydratase / vinylacetyl-CoA-Delta-isomerase: SJAV_01000, SJAV_10330.
